One subsystem of Flavobacterium_frigidarium_A8_bc54_testmultiplegenomes (TheMEMOLab/SalmonMicrobialGenomeAtlas_SMGA), a genome-scale metabolic model of Flavobacterium frigidarium: 18 reactions and 11 genes.

- chorismate -> 4-hydroxybenzoate + Pyruvate in the cytosol. Chorismate pyruvate lyase (EC 4.1.3.40), no gene assigned.
- 4-hydroxybenzoate + all-trans-Octaprenyl diphosphate -> 3-Octaprenyl-4-hydroxybenzoate + Diphosphate in the cytosol. Hydroxybenzoate octaprenyltransferase (EC 2.5.1.39), no gene assigned.
- 3-Octaprenyl-4-hydroxybenzoate + H+ -> 2-Octaprenylphenol + CO2 in the cytosol. Octaprenyl-hydroxybenzoate decarboxylase (EC 4.1.1.98), no gene assigned.
- 2-Octaprenylphenol + 2 ATP + 3 H2O + NAD+ -> 2-Octaprenyl-6-hydroxyphenol + 2 ADP + 3 H+ + NADH + 2 phosphate in the cytosol. 2-Octaprenylphenol hydroxylase (anaerobic), no gene assigned.
- 2-Octaprenyl-6-hydroxyphenol + S-Adenosyl-L-methionine -> 2-Octaprenyl-6-methoxyphenol + S-Adenosyl-L-homocysteine + H+ in the cytosol. 2-octaprenyl-6-hydroxyphenol methylase (EC 2.1.1.222), no gene assigned.
- 2-Octaprenyl-6-methoxyphenol + 2 ATP + 3 H2O + NAD+ -> 2-Octaprenyl-6-methoxy-1,4-benzoquinol + 2 ADP + 3 H+ + NADH + 2 phosphate in the cytosol. 2-octaprenyl-6-methoxyphenol hydroxylase (anaerobic), no gene assigned.
- 2-Octaprenyl-6-methoxy-1,4-benzoquinol + S-Adenosyl-L-methionine -> 2-Octaprenyl-3-methyl-6-methoxy- 1,4-benzoquinol + S-Adenosyl-L-homocysteine + H+ in the cytosol. 2-Octaprenyl-6-methoxy-benzoquinol methylase (EC 2.1.1.201), no gene assigned.
- 2-Octaprenyl-3-methyl-6-methoxy- 1,4-benzoquinol + 2 ATP + 3 H2O + NAD+ -> 2-Octaprenyl-3-methyl-5-hydroxy-6-methoxy-1,4-benzoquinol + 2 ADP + 3 H+ + NADH + 2 phosphate in the cytosol. 2-Octaprenyl-3-methyl-6-methoxy-1,4-benzoquinol hydroxylase (anaerobic), no gene assigned.
- 2-Octaprenyl-3-methyl-5-hydroxy-6-methoxy-1,4-benzoquinol + S-Adenosyl-L-methionine -> S-Adenosyl-L-homocysteine + H+ + Ubiquinol-8 in the cytosol. 3-Dimethylubiquinonol 3-methyltransferase (EC 2.1.1.64), no gene assigned.
- chorismate <-> Isochorismate in the cytosol. isochorismate synthase (EC 5.4.4.2), encoded by Flavobacterium_frigidarium_A8_bc54__testmultiplegenomes.RAST.CDS.2319 or Flavobacterium_frigidarium_A8_bc54__testmultiplegenomes.RAST.CDS.2319.
- 2-Oxoglutarate + H+ + Isochorismate -> 2-Succinyl-5-enolpyruvyl-6-hydroxy-3-cyclohexene-1-carboxylate + CO2 in the cytosol. 2-succinyl-5-enolpyruvyl-6-hydroxy-3-cyclohexene-1-carboxylic-acid synthase, encoded by Flavobacterium_frigidarium_A8_bc54__testmultiplegenomes.RAST.CDS.3420 or Flavobacterium_frigidarium_A8_bc54__testmultiplegenomes.RAST.CDS.3421 or Flavobacterium_frigidarium_A8_bc54__testmultiplegenomes.RAST.CDS.3419.
- 2-Succinyl-5-enolpyruvyl-6-hydroxy-3-cyclohexene-1-carboxylate -> 2-Succinyl-6-hydroxy-2,4-cyclohexadiene-1-carboxylate + Pyruvate in the cytosol. 2-succinyl-6-hydroxy-2,4-cyclohexadiene-1-carboxylate synthase (EC 4.2.99.20), no gene assigned.
- 2-Succinyl-6-hydroxy-2,4-cyclohexadiene-1-carboxylate -> H2O + o-Succinylbenzoate in the cytosol. O-succinylbenzoate-CoA synthase (EC 4.2.1.113), encoded by Flavobacterium_frigidarium_A8_bc54__testmultiplegenomes.RAST.CDS.3400 or Flavobacterium_frigidarium_A8_bc54__testmultiplegenomes.RAST.CDS.3401.
- ATP + CoA + o-Succinylbenzoate -> AMP + Diphosphate + O-Succinylbenzoyl-CoA in the cytosol. o-succinylbenzoate-CoA ligase (EC 6.2.1.26), encoded by Flavobacterium_frigidarium_A8_bc54__testmultiplegenomes.RAST.CDS.3973.
- H+ + O-Succinylbenzoyl-CoA -> 1,4-Dihydroxy-2-naphthoyl-CoA + H2O in the cytosol. 1,4-dihydroxy-2-naphthoyl-CoA synthase, encoded by Flavobacterium_frigidarium_A8_bc54__testmultiplegenomes.RAST.CDS.3412 or Flavobacterium_frigidarium_A8_bc54__testmultiplegenomes.RAST.CDS.3411.
- O-Succinylbenzoyl-CoA -> CoA + 1,4-Dihydroxy-2-naphthoate in the cytosol. naphthoate synthase (EC 4.1.3.36), encoded by Flavobacterium_frigidarium_A8_bc54__testmultiplegenomes.RAST.CDS.3412 or Flavobacterium_frigidarium_A8_bc54__testmultiplegenomes.RAST.CDS.3411.
- 1,4-Dihydroxy-2-naphthoate + H+ + all-trans-Octaprenyl diphosphate -> 2-Demethylmenaquinol 8 + CO2 + Diphosphate in the cytosol. 1,4-dihydroxy-2-naphthoate octaprenyltransferase (EC 2.5.1.74), encoded by Flavobacterium_frigidarium_A8_bc54__testmultiplegenomes.RAST.CDS.3405.
- 2-Demethylmenaquinol 8 + S-Adenosyl-L-methionine -> S-Adenosyl-L-homocysteine + H+ + Menaquinol 8 in the cytosol. S-adenosylmethione:2-demthylmenaquinole methyltransferase (menaquinone 8) (EC 2.1.1.163), encoded by Flavobacterium_frigidarium_A8_bc54__testmultiplegenomes.RAST.CDS.1518.

Subsystem: Ubiquinone and other terpenoid-quinone biosynthesis